Cell wall organisation > cellulose > cellulose synthase complex (CSC)
Allium sativum, MapMan bin assignment (PLAZA 5.0)

Identifier: 21.1.1
Parent bin: Cell wall organisation > cellulose
Child terms with annotated genes: Cell wall organisation > cellulose > cellulose synthase complex (CSC) > CSC components (19); Cell wall organisation > cellulose > cellulose synthase complex (CSC) > CSC assembly (1); Cell wall organisation > cellulose > cellulose synthase complex (CSC) > CSC trafficking (3); Cell wall organisation > cellulose > cellulose synthase complex (CSC) > microtubule-dependent CSC insertion (7); Cell wall organisation > cellulose > cellulose synthase complex (CSC) > secondary cell wall CSC (3)

Cell wall organisation > cellulose > cellulose synthase complex (CSC) > CSC components (19):
Asa0G01789, Asa0G05108, Asa2G03619, Asa2G03631, Asa2G06966, Asa3G03579, Asa3G05096, Asa5G00547, Asa5G01575, Asa5G02571, Asa5G03745, Asa6G00969, Asa6G01795, Asa6G02723, Asa6G06624, Asa7G02125, Asa7G04295, Asa8G04508, Asa8G05966

Cell wall organisation > cellulose > cellulose synthase complex (CSC) > CSC assembly (1):
- Asa7G04971

Cell wall organisation > cellulose > cellulose synthase complex (CSC) > CSC trafficking (3):
Asa5G04203, Asa8G02678, Asa6G01672

Cell wall organisation > cellulose > cellulose synthase complex (CSC) > microtubule-dependent CSC insertion (7):
Asa0G03748, Asa2G01165, Asa4G01425, Asa5G04155, Asa6G01054, Asa6G05889, Asa7G00415

Cell wall organisation > cellulose > cellulose synthase complex (CSC) > secondary cell wall CSC (3):
Asa7G06708, Asa7G06707, Asa2G06333
